Folate Metabolism in Porphyromonas crevioricanis ATCC 55563
Subsystem of EMBL GEMs Porphyromonas crevioricanis ATCC 55563, a genome-scale metabolic model of Porphyromonas crevioricanis ATCC 55563. It holds 14 reactions and 10 genes.
The model file names no subsystems; reactions are grouped by the subsystem or pathway that their identifiers have in BiGG, VMH, KEGG or MetaCyc, so a group may be only a fragment of its pathway.

- 2-Amino-4-hydroxy-6-(erythro-1,2,3-trihydroxypropyl)dihydropteridine triphosphate + 3 H2O → Dihydroneopterin + 2 H+ + 3 Phosphate in the cytosol. Alkaline phosphatase  Dihydroneopterin (EC 3.1.3.1), encoded by WP_023937806.1.
- 2 H+ + 5forthf c → 5,10-Methenyltetrahydrofolate + Ammonium in the cytosol. Formimidoyltransferase cyclodeaminase reversible (EC 4.3.1.4), no gene assigned.
- H2O + 5,10-Methenyltetrahydrofolate ⇌ 10-Formyltetrahydrofolate + H+ in the cytosol. Methenyltetrahydrofolate cyclohydrolase (EC 3.5.4.9), encoded by WP_023937352.1 or WP_023938021.1 or WP_023938592.1.
- 5,10-Methylenetetrahydrofolate + Nicotinamide adenine dinucleotide phosphate ⇌ 5,10-Methenyltetrahydrofolate + Nicotinamide adenine dinucleotide phosphate - reduced in the cytosol. Methylenetetrahydrofolate dehydrogenase (NADP) (EC 1.5.1.5), encoded by WP_023938592.1.
- H2O + 5,10-Methenyltetrahydrofolate → 5-Formyltetrahydrofolate + H+ in the cytosol. Tetrahydrofolate aminomethyltransferase (EC 2.1.2.10), encoded by WP_023937467.1.
- 5-Formyltetrahydrofolate + H+ → H2O + 5,10-Methenyltetrahydrofolate in the cytosol. Aminomethyltransferase (EC 2.1.2.10), encoded by WP_023936062.1.
- 5-Formyltetrahydrofolate + ATP → ADP + 5,10-Methenyltetrahydrofolate + Phosphate in the cytosol. 5 formethyltetrahydrofolate cyclo ligase (EC 6.3.3.2), encoded by WP_023936062.1.
- 5-Formyltetrahydrofolate + L-Glutamate + H+ → 5,6,7,8-Tetrahydrofolate + N-Formyl-L-glutamate in the cytosol. 5-Formyltetrahydrofolate (EC 2.1.2.5), encoded by WP_023935986.1.
- ATP + Formate + 5,6,7,8-Tetrahydrofolate → 10-Formyltetrahydrofolate + ADP + Phosphate in the cytosol. Formate-tetrahydrofolate ligase (EC 6.3.4.3), encoded by WP_023937352.1 or WP_023938592.1.
- L-Glutamate + 5forthf c ⇌ H+ + 5,6,7,8-Tetrahydrofolate + N-Formimidoyl-L-glutamate in the cytosol. Formimidoyltransferase cyclodeaminase (EC 4.3.1.4), encoded by WP_023935986.1.
- Glycolaldehyde + H2O + Nicotinamide adenine dinucleotide → Glycolate + 2 H+ + Nicotinamide adenine dinucleotide - reduced in the cytosol. Glycolaldehyde dehydrogenase (EC 1.2.1.21), no gene assigned.
- ATP + 2 Amino 4 hydroxy 6 hydroxymethyl 7 8 dihydropteridine → AMP + H+ + 2 Amino 4 hydroxy 6 hydroxymethyl 7 8 dihydropteridine diphosphate in the cytosol. 2-amino-4-hydroxy-6-hydroxymethyldihydropteridine diphosphokinase, encoded by WP_023936716.1.
- 4-Aminobenzoate + 2 Amino 4 hydroxy 6 hydroxymethyl 7 8 dihydropteridine diphosphate → Dihydropteroate + Diphosphate in the cytosol. Dihydropteroate synthase (EC 2.5.1.15), encoded by WP_023936748.1.
- 5,10-Methylenetetrahydrofolate + Nicotinamide adenine dinucleotide → 5,10-Methenyltetrahydrofolate + Nicotinamide adenine dinucleotide - reduced in the cytosol. Methylenetetrahydrofolate dehydrogenase  NAD (EC 1.5.1.15), encoded by WP_023936665.1.

Genes: WP_023937806.1, WP_023936748.1, WP_023936062.1, WP_023937352.1, WP_023938592.1, WP_023935986.1, WP_023936716.1, WP_023938021.1, WP_023936665.1, WP_023937467.1